# Amino sugar and nucleotide sugar metabolism - Companilactobacillus ginsenosidimutans
KEGG pathway lgn00520
Organism: Companilactobacillus ginsenosidimutans (Prokaryotes > Bacteria > Bacilli > Companilactobacillus)
Derived from the reference map by orthology, which does not show that the pathway is active here.
Class: Metabolism > Glycan biosynthesis and metabolism

[UDP-MurNAc biosynthesis, Fru-6P => UDP-MurNAc (module M00995, complete in this genome)]
1. D-Fructose 6-phosphate => D-Glucosamine 6-phosphate. L-Glutamine + D-Fructose 6-phosphate <=> L-Glutamate + D-Glucosamine 6-phosphate (R00768, EC 2.6.1.16). Catalysed by glutamine---fructose-6-phosphate transaminase (isomerizing): ABM34_12440.
2. D-Glucosamine 6-phosphate <=> alpha-D-Glucosamine 1-phosphate. alpha-D-Glucosamine 1-phosphate <=> D-Glucosamine 6-phosphate (R02060, EC 5.4.2.10). Catalysed by phosphoglucosamine mutase: ABM34_12435.
3. alpha-D-Glucosamine 1-phosphate => N-Acetyl-alpha-D-glucosamine 1-phosphate. Acetyl-CoA + alpha-D-Glucosamine 1-phosphate <=> CoA + N-Acetyl-alpha-D-glucosamine 1-phosphate (R05332, EC 2.3.1.157). Catalysed by bifunctional UDP-N-acetylglucosamine pyrophosphorylase / glucosamine-1-phosphate N-acetyltransferase: ABM34_05715.
4. N-Acetyl-alpha-D-glucosamine 1-phosphate => UDP-N-acetyl-alpha-D-glucosamine. UTP + N-Acetyl-alpha-D-glucosamine 1-phosphate <=> Diphosphate + UDP-N-acetyl-alpha-D-glucosamine (R00416, EC 2.7.7.23). Catalysed by bifunctional UDP-N-acetylglucosamine pyrophosphorylase / glucosamine-1-phosphate N-acetyltransferase: ABM34_05715.
5. UDP-N-acetyl-alpha-D-glucosamine => UDP-N-acetyl-3-(1-carboxyvinyl)-D-glucosamine. Phosphoenolpyruvate + UDP-N-acetyl-alpha-D-glucosamine <=> UDP-N-acetyl-3-(1-carboxyvinyl)-D-glucosamine + Orthophosphate (R00660, EC 2.5.1.7). Catalysed by UDP-N-acetylglucosamine 1-carboxyvinyltransferase: ABM34_05660, ABM34_01680.
6. UDP-N-acetyl-3-(1-carboxyvinyl)-D-glucosamine => UDP-N-acetylmuramate. UDP-N-acetylmuramate + NAD+ <=> UDP-N-acetyl-3-(1-carboxyvinyl)-D-glucosamine + NADH + H+ (R03191, EC 1.3.1.98). Catalysed by UDP-N-acetylmuramate dehydrogenase: murB (ABM34_12415). Alternatively: UDP-N-acetylmuramate + NADP+ <=> UDP-N-acetyl-3-(1-carboxyvinyl)-D-glucosamine + NADPH + H+ (R03192, EC 1.3.1.98). Catalysed by UDP-N-acetylmuramate dehydrogenase: murB.

[UDP-Glc biosynthesis, Glc => UDP-Glc (module M00549, complete in this genome)]
1. alpha-D-Glucose => alpha-D-Glucose 6-phosphate. ATP + alpha-D-Glucose <=> ADP + alpha-D-Glucose 6-phosphate (R01786, EC 2.7.1.2). Catalysed by glucokinase: ABM34_03600.
2. alpha-D-Glucose 6-phosphate <=> D-Glucose 1-phosphate. D-Glucose 1-phosphate <=> alpha-D-Glucose 6-phosphate (R00959, EC 5.4.2.2). Catalysed by phosphoglucomutase: ABM34_12210.
3. D-Glucose 1-phosphate <=> UDP-glucose. UTP + D-Glucose 1-phosphate <=> Diphosphate + UDP-glucose (R00289, EC 2.7.7.9). Catalysed by UTP--glucose-1-phosphate uridylyltransferase: ABM34_11660.

[UDP-Gal biosynthesis, Gal => UDP-Gal (module M00554, complete in this genome)]
1. alpha-D-Galactose => alpha-D-Galactose 1-phosphate. ATP + alpha-D-Galactose <=> ADP + alpha-D-Galactose 1-phosphate (R01092, EC 2.7.1.6). Catalysed by galactokinase: ABM34_05920.
2. alpha-D-Galactose 1-phosphate <=> UDP-alpha-D-galactose. UDP-glucose + alpha-D-Galactose 1-phosphate <=> D-Glucose 1-phosphate + UDP-alpha-D-galactose (R00955, EC 2.7.7.12). Catalysed by UDPglucose--hexose-1-phosphate uridylyltransferase: ABM34_05910, ABM34_11710.

[UDP-Galf biosynthesis, UDP-Glc => UDP-Galf (module M01004, complete in this genome)]
1. UDP-glucose <=> UDP-alpha-D-galactose (R00291, EC 5.1.3.2). Catalysed by UDP-glucose 4-epimerase: ABM34_05915.
2. UDP-alpha-D-galactose <=> UDP-alpha-D-galactofuranose (R00505, EC 5.4.99.9). Catalysed by UDP-galactopyranose mutase: ABM34_07480.

[Further reactions]
D-Fructose 6-phosphate <=> D-Mannose 6-phosphate. D-Mannose 6-phosphate <=> D-Fructose 6-phosphate (R00772, EC 5.3.1.8). Catalysed by mannose-6-phosphate isomerase: ABM34_04965.
D-Glucosamine 6-phosphate => D-Fructose 6-phosphate. D-Glucosamine 6-phosphate + H2O <=> D-Fructose 6-phosphate + Ammonia (R00765, EC 3.5.99.6). Catalysed by glucosamine-6-phosphate deaminase: ABM34_12505.
UDP-N-acetyl-alpha-D-glucosamine <=> UDP-N-acetyl-D-mannosamine (R00420, EC 5.1.3.14). Catalysed by UDP-N-acetylglucosamine 2-epimerase (non-hydrolysing): ABM34_11625.
N-Acetyl-D-glucosamine 6-phosphate => D-Glucosamine 6-phosphate. N-Acetyl-D-glucosamine 6-phosphate + H2O <=> D-Glucosamine 6-phosphate + Acetate (R02059, EC 3.5.1.25). Catalysed by N-acetylglucosamine-6-phosphate deacetylase: ABM34_11040.
N-Acetyl-D-glucosamine => N-Acetyl-D-glucosamine 6-phosphate. Protein N(pi)-phospho-L-histidine + N-Acetyl-D-glucosamine <=> Protein histidine + N-Acetyl-D-glucosamine 6-phosphate (R05199, EC 2.7.1.193). Catalysed by sugar PTS system EIIA component: ABM34_02620.
N-Acetylmuramic acid 6-phosphate <=> N-Acetyl-D-glucosamine 6-phosphate. (R)-Lactate + N-Acetyl-D-glucosamine 6-phosphate <=> N-Acetylmuramic acid 6-phosphate + H2O (R08555, EC 4.2.1.126). Catalysed by N-acetylmuramic acid 6-phosphate etherase: murQ (ABM34_02635).
N-Acetylmuramate => N-Acetylmuramic acid 6-phosphate. N-Acetylmuramate + Protein N(pi)-phospho-L-histidine <=> N-Acetylmuramic acid 6-phosphate + Protein histidine (R08559, EC 2.7.1.192). Catalysed by sugar PTS system EIIA component: ABM34_02620.
alpha-D-Glucose 6-phosphate <=> beta-D-Fructose 6-phosphate (R02740, EC 5.3.1.9). Catalysed by glucose-6-phosphate isomerase: pgi (ABM34_00480).
alpha-D-Glucose 6-phosphate <=> D-Fructose 6-phosphate (R13199, EC 5.3.1.9). Catalysed by glucose-6-phosphate isomerase: pgi.
UDP-L-arabinose <=> UDP-L-arabinofuranose (R09009, EC 5.4.99.9). Catalysed by UDP-galactopyranose mutase: ABM34_07480.
D-Mannose => D-Mannose 6-phosphate. Protein N(pi)-phospho-L-histidine + D-Mannose <=> Protein histidine + D-Mannose 6-phosphate (R02630, EC 2.7.1.191). Catalysed by mannose PTS system EIIAB component: ABM34_04960; mannose PTS system EIIC component: ABM34_04955; mannose PTS system EIID component: ABM34_04950.
D-Fructose => D-Fructose 6-phosphate. ATP + D-Fructose <=> ADP + D-Fructose 6-phosphate (R00760, EC 2.7.1.4). Catalysed by fructokinase: ABM34_09730.
D-Glucose => alpha-D-Glucose 6-phosphate. Protein N(pi)-phospho-L-histidine + D-Glucose <=> Protein histidine + alpha-D-Glucose 6-phosphate (R02738, EC 2.7.1.199). Catalysed by sugar PTS system EIIA component: ABM34_02620.

[Modules complete in this genome]
UDP-Glc biosynthesis, Glc => UDP-Glc (M00549)
UDP-Gal biosynthesis, Gal => UDP-Gal (M00554)
UDP-GlcNAc biosynthesis, prokaryotes, Fru-6P => UDP-GlcNAc (M00909)
UDP-MurNAc biosynthesis, Fru-6P => UDP-MurNAc (M00995)
UDP-Galf biosynthesis, UDP-Glc => UDP-Galf (M01004)
